A KEGG organism pathway
Organism: Burkholderia pseudomultivorans (Prokaryotes > Bacteria > Betaproteobacteria > Burkholderia)
The steps and any description are KEGG's general ones. This genome's genes are matched to them by orthology.

[Reaction sequence 1]
1) L-Tyrosine <=> 3-(4-Hydroxyphenyl)pyruvate. L-Tyrosine + 2-Oxoglutarate <=> 3-(4-Hydroxyphenyl)pyruvate + L-Glutamate (R00734, EC 2.6.1.57, 2.6.1.9). Catalysed by histidinol-phosphate aminotransferase: WS57_17220, WS57_19630, WS57_32785; aromatic-amino-acid transaminase: WS57_06765, WS57_29415, WS57_29830.
2) 3-(4-Hydroxyphenyl)pyruvate => Homogentisate. 3-(4-Hydroxyphenyl)pyruvate + Oxygen <=> Homogentisate + CO2 (R02521, EC 1.13.11.27). Catalysed by 4-hydroxyphenylpyruvate dioxygenase: WS57_06555, WS57_14120.
3) Homogentisate => 4-Maleylacetoacetate. Homogentisate + Oxygen <=> 4-Maleylacetoacetate (R02519, EC 1.13.11.5). Catalysed by homogentisate 1,2-dioxygenase: WS57_21510.
4) 4-Maleylacetoacetate <=> 4-Fumarylacetoacetate (R03181, EC 5.2.1.2). Catalysed by maleylacetoacetate isomerase: WS57_07665, WS57_32810.
5) 4-Fumarylacetoacetate => Acetoacetate + Fumarate. Acetoacetate + Fumarate <=> 4-Fumarylacetoacetate + H2O (R01364, EC 3.7.1.2). Catalysed by fumarylacetoacetase: WS57_21515; fumarylacetoacetate (FAA) hydrolase: WS57_33325.

[Reaction sequence 2]
1) 3,4-Dihydroxyphenylacetate <=> 2-Hydroxy-5-carboxymethylmuconate semialdehyde. 3,4-Dihydroxyphenylacetate + Oxygen <=> 2-Hydroxy-5-carboxymethylmuconate semialdehyde (R03303, EC 1.13.11.15). Catalysed by 3,4-dihydroxyphenylacetate 2,3-dioxygenase: WS57_07250.
2) 2-Hydroxy-5-carboxymethylmuconate semialdehyde <=> 5-Carboxymethyl-2-hydroxymuconate. 2-Hydroxy-5-carboxymethylmuconate semialdehyde + NAD+ + H2O <=> 5-Carboxymethyl-2-hydroxymuconate + NADH + H+ (R04418, EC 1.2.1.60). Catalysed by 5-carboxymethyl-2-hydroxymuconic-semialdehyde dehydrogenase: WS57_07255.
3) 5-Carboxymethyl-2-hydroxymuconate <=> 5-Carboxy-2-oxohept-3-enedioate (R04379, EC 5.3.3.10). Catalysed by 5-carboxymethyl-2-hydroxymuconate isomerase: WS57_07245.
4) 5-Carboxy-2-oxohept-3-enedioate => 2-Hydroxyhepta-2,4-dienedioate. 5-Carboxy-2-oxohept-3-enedioate <=> 2-Hydroxyhepta-2,4-dienedioate + CO2 (R04380, EC 4.1.1.68). Catalysed by 5-oxopent-3-ene-1,2,5-tricarboxylate decarboxylase / 2-hydroxyhepta-2,4-diene-1,7-dioate isomerase: WS57_07260, WS57_07265.
5) 2-Hydroxyhepta-2,4-dienedioate <=> 2-Oxohept-3-enedioate. 2-Oxohept-3-enedioate <=> 2-Hydroxyhepta-2,4-dienedioate (R04134, EC 5.3.3.-). Catalysed by 5-oxopent-3-ene-1,2,5-tricarboxylate decarboxylase / 2-hydroxyhepta-2,4-diene-1,7-dioate isomerase: WS57_07260, WS57_07265.

[Further reactions]
3,4-Dihydroxyphenylacetaldehyde => 3,4-Dihydroxyphenylacetate. 3,4-Dihydroxyphenylacetaldehyde + NAD+ + H2O <=> 3,4-Dihydroxyphenylacetate + NADH + H+ (R03300, EC 1.2.1.39). Catalysed by phenylacetaldehyde dehydrogenase: WS57_02740, WS57_04335, WS57_10405, WS57_14285, WS57_17655.
Tyramine => 4-Hydroxyphenylacetaldehyde. Tyramine + H2O + Oxygen <=> 4-Hydroxyphenylacetaldehyde + Ammonia + Hydrogen peroxide (R02382, EC 1.4.3.4). Catalysed by monoamine oxidase: WS57_18785, WS57_18840.
4-Hydroxyphenylacetaldehyde <=> 4-Hydroxyphenylacetate. 4-Hydroxyphenylacetaldehyde + NAD+ + H2O <=> 4-Hydroxyphenylacetate + NADH + H+ (R02695, EC 1.2.1.39). Catalysed by phenylacetaldehyde dehydrogenase: WS57_02740, WS57_04335, WS57_10405, WS57_14285, WS57_17655.
2,5-Dihydroxybenzoate => Maleylpyruvate. 2,5-Dihydroxybenzoate + Oxygen <=> Maleylpyruvate (R02656, EC 1.13.11.4). Catalysed by gentisate 1,2-dioxygenase: WS57_07675.
3-Fumarylpyruvate => Pyruvate + Fumarate. 3-Fumarylpyruvate + H2O <=> Fumarate + Pyruvate (R01085, EC 3.7.1.20). Catalysed by fumarylpyruvate hydrolase: WS57_05620, WS57_07670.
4-Hydroxyphenylacetate => 3,4-Dihydroxyphenylacetate. 4-Hydroxyphenylacetate + Oxygen + NADH + H+ <=> 3,4-Dihydroxyphenylacetate + NAD+ + H2O (R02698, EC 1.14.14.9). Catalysed by 4-hydroxyphenylacetate 3-monooxygenase: WS57_10300; flavin reductase (NADH): WS57_10735, WS57_12535; anthranilate 3-monooxygenase (FAD) / 4-hydroxyphenylacetate 3-monooxygenase: WS57_14605.
4-Hydroxyphenylacetaldehyde => 4-Hydroxyphenylethanol. 4-Hydroxyphenylethanol + NAD+ <=> 4-Hydroxyphenylacetaldehyde + NADH + H+ (R04304, EC 1.1.1.90). Catalysed by aryl-alcohol dehydrogenase: WS57_00470.
2-Hydroxyhepta-2,4-dienedioate => 2,4-Dihydroxyhept-2-enedioate. 2-Hydroxyhepta-2,4-dienedioate + H2O <=> 2,4-Dihydroxyhept-2-enedioate (R06897, EC 4.2.1.-). Catalysed by 2-oxo-hept-3-ene-1,7-dioate hydratase: WS57_07240.
2,4-Dihydroxyhept-2-enedioate => Succinate semialdehyde. Succinate semialdehyde + Pyruvate <=> 2,4-Dihydroxyhept-2-enedioate (R01647, EC 4.1.2.52). Catalysed by 4-hydroxy-2-oxoheptanedioate aldolase: WS57_07235.
Succinate semialdehyde => Succinate. Succinate semialdehyde + NAD+ + H2O <=> Succinate + NADH + H+ (R00713, EC 1.2.1.16). Catalysed by succinate-semialdehyde dehydrogenase / glutarate-semialdehyde dehydrogenase: gabD (WS57_01290), gabD (WS57_03555), WS57_06460, gabD (WS57_17690), gabD (WS57_24875).
Succinate semialdehyde => Succinate. Succinate semialdehyde + NADP+ + H2O <=> Succinate + NADPH + H+ (R00714, EC 1.2.1.16, 1.2.1.79). Catalysed by succinate-semialdehyde dehydrogenase / glutarate-semialdehyde dehydrogenase: gabD, WS57_06460.
2-Oxohept-3-enedioate => 2,4-Dihydroxyhept-2-enedioate. 2-Oxohept-3-enedioate + H2O <=> 2,4-Dihydroxyhept-2-enedioate (R04132, EC 4.2.1.-). Catalysed by 2-oxo-hept-3-ene-1,7-dioate hydratase: WS57_07240.
Dopamine => 3,4-Dihydroxyphenylacetaldehyde. Dopamine + H2O + Oxygen <=> 3,4-Dihydroxyphenylacetaldehyde + Ammonia + Hydrogen peroxide (R04300, EC 1.4.3.4). Catalysed by monoamine oxidase: WS57_18785, WS57_18840.
3-Methoxytyramine => 3-Methoxy-4-hydroxyphenylacetaldehyde. 3-Methoxytyramine + H2O + Oxygen <=> 3-Methoxy-4-hydroxyphenylacetaldehyde + Hydrogen peroxide + Ammonia (R04890, EC 1.4.3.4). Catalysed by monoamine oxidase: WS57_18785, WS57_18840.
L-Noradrenaline => 3,4-Dihydroxymandelaldehyde. L-Noradrenaline + H2O + Oxygen <=> 3,4-Dihydroxymandelaldehyde + Ammonia + Hydrogen peroxide (R02532, EC 1.4.3.4). Catalysed by monoamine oxidase: WS57_18785, WS57_18840.
L-Normetanephrine => 3-Methoxy-4-hydroxyphenylglycolaldehyde. L-Normetanephrine + H2O + Oxygen <=> 3-Methoxy-4-hydroxyphenylglycolaldehyde + Ammonia + Hydrogen peroxide (R04893, EC 1.4.3.4). Catalysed by monoamine oxidase: WS57_18785, WS57_18840.
L-Adrenaline => 3,4-Dihydroxymandelaldehyde. L-Adrenaline + H2O + Oxygen <=> 3,4-Dihydroxymandelaldehyde + Methylamine + Hydrogen peroxide (R02919, EC 1.4.3.4). Catalysed by monoamine oxidase: WS57_18785, WS57_18840.
L-Metanephrine => 3-Methoxy-4-hydroxyphenylglycolaldehyde. L-Metanephrine + H2O + Oxygen <=> 3-Methoxy-4-hydroxyphenylglycolaldehyde + Hydrogen peroxide + Methylamine (R04894, EC 1.4.3.4). Catalysed by monoamine oxidase: WS57_18785, WS57_18840.
3-Hydroxyphenylacetate => 3,4-Dihydroxyphenylacetate. 3-Hydroxyphenylacetate + Oxygen + NADH + H+ <=> 3,4-Dihydroxyphenylacetate + NAD+ + H2O (R03299, EC 1.14.14.9). Catalysed by 4-hydroxyphenylacetate 3-monooxygenase: WS57_10300; flavin reductase (NADH): WS57_10735, WS57_12535; anthranilate 3-monooxygenase (FAD) / 4-hydroxyphenylacetate 3-monooxygenase: WS57_14605.
(R)-3-(4-Hydroxyphenyl)lactate <=> 3-(4-Hydroxyphenyl)pyruvate. (R)-3-(4-Hydroxyphenyl)lactate + NAD+ <=> 3-(4-Hydroxyphenyl)pyruvate + NADH + H+ (R03337, EC 1.1.1.237). Catalysed by hydroxycarboxylate dehydrogenase B: WS57_03400.
(R)-3-(4-Hydroxyphenyl)lactate <=> 3-(4-Hydroxyphenyl)pyruvate. (R)-3-(4-Hydroxyphenyl)lactate + NADP+ <=> 3-(4-Hydroxyphenyl)pyruvate + NADPH + H+ (R03339, EC 1.1.1.237). Catalysed by hydroxycarboxylate dehydrogenase B: WS57_03400.
3,4-Dihydroxyphenylethyleneglycol <=> 3,4-Dihydroxymandelaldehyde. 3,4-Dihydroxyphenylethyleneglycol + NAD+ <=> 3,4-Dihydroxymandelaldehyde + NADH + H+ (R04880, EC 1.1.1.1). Catalysed by S-(hydroxymethyl)glutathione dehydrogenase / alcohol dehydrogenase: WS57_17350, WS57_31800; alcohol dehydrogenase, propanol-preferring: WS57_06260, WS57_06645, WS57_24520, WS57_24845, WS57_27160.

This pathway is Tyrosine metabolism - Burkholderia pseudomultivorans.
KEGG pathway bpsl00350
Class: Metabolism > Amino acid metabolism

[Modules complete in this genome]
Tyrosine degradation, tyrosine => homogentisate (M00044)
Homoprotocatechuate degradation, homoprotocatechuate => 2-oxohept-3-enedioate (M00533)
